Cellulose degradation in Cladophialophora psammophila CBS 110553

Class: Glycan metabolism. Proteins placed by automatic annotation (unreviewed entries).

Other members. Genes: A1O5_13317 (W9W4D6), A1O5_08003 (W9WMF4), A1O5_06233 (W9WYM0), A1O5_05754 (W9XK64)
